Pathway: Glycerophospholipid metabolism - Papaver somniferum (opium poppy)
KEGG pathway psom00564
Organism: Papaver somniferum (opium poppy) (Eukaryotes > Plants > Eudicots > Poppy family)
Projected from a reference pathway through KEGG orthologs, so not all of it need apply to this organism.
Class: Metabolism > Lipid metabolism

[Phosphatidylethanolamine (PE) biosynthesis, ethanolamine => PE (module M00092, complete in this genome)]
1. Ethanolamine => Ethanolamine phosphate. ATP + Ethanolamine <=> ADP + Ethanolamine phosphate (R01468, EC 2.7.1.82). Catalysed by ethanolamine kinase: 113340822, 113355735; choline/ethanolamine kinase: 113344204, 113283163, 113287075, 113347426, 113357234.
2. Ethanolamine phosphate => CDP-ethanolamine. CTP + Ethanolamine phosphate <=> Diphosphate + CDP-ethanolamine (R02038, EC 2.7.7.14). Catalysed by ethanolamine-phosphate cytidylyltransferase: 113299982, 113310439, 113322162, 113358790.
3. CDP-ethanolamine => Phosphatidylethanolamine. CDP-ethanolamine + 1,2-Diacyl-sn-glycerol <=> CMP + Phosphatidylethanolamine (R02057, EC 2.7.8.1). Catalysed by ethanolaminephosphotransferase: 113334139, 113318894.

[Phosphatidylcholine (PC) biosynthesis, choline => PC (module M00090, partly present)]
1. Choline => Choline phosphate. ATP + Choline <=> ADP + Choline phosphate (R01021, EC 2.7.1.32). Catalysed by choline/ethanolamine kinase: 113344204, 113283163, 113287075, 113347426, 113357234.
2. Choline phosphate => CDP-choline. CTP + Choline phosphate <=> Diphosphate + CDP-choline (R01890, EC 2.7.7.15). Catalysed by choline-phosphate cytidylyltransferase: 113313617, 113323109.
3. CDP-choline => Phosphatidylcholine. Reaction R01321. No gene is listed for this step.

[Phosphatidylethanolamine (PE) biosynthesis, PA => PS => PE (module M00093, partly present)]
1. Phosphatidate => CDP-diacylglycerol. CTP + Phosphatidate <=> Diphosphate + CDP-diacylglycerol (R01799, EC 2.7.7.41). Catalysed by phosphatidate cytidylyltransferase: 113288071, 113302987, 113297361, 113302056, 113350412, 113347665.
2. CDP-diacylglycerol => Phosphatidylserine. Reaction R01800. No gene is listed for this step.
3. Phosphatidylserine => Phosphatidylethanolamine. Phosphatidylserine <=> Phosphatidylethanolamine + CO2 (R02055, EC 4.1.1.65). Catalysed by phosphatidylserine decarboxylase: 113284269, 113288359, 113334344, 113358229.

[Further reactions]
Phosphatidyl-N-methylethanolamine => Phosphatidyl-N-dimethylethanolamine. S-Adenosyl-L-methionine + Phosphatidyl-N-methylethanolamine <=> S-Adenosyl-L-homocysteine + Phosphatidyl-N-dimethylethanolamine (R03424, EC 2.1.1.71). Catalysed by phosphatidyl-N-methylethanolamine N-methyltransferase: 113282683, 113355942.
Phosphatidyl-N-dimethylethanolamine => Phosphatidylcholine. S-Adenosyl-L-methionine + Phosphatidyl-N-dimethylethanolamine <=> S-Adenosyl-L-homocysteine + Phosphatidylcholine (R01320, EC 2.1.1.71). Catalysed by phosphatidyl-N-methylethanolamine N-methyltransferase: 113282683, 113355942.
Phosphatidylcholine => Phosphatidate. Phosphatidylcholine + H2O <=> Phosphatidate + Choline (R01310, EC 3.1.4.4). Catalysed by phospholipase D1/2: 113295213, 113319388, 113291563, 113304319, 113304588, 113306711, 113317845, 113274793, 113274794, 113341011, 113289031, 113319124, 113345437, 113355809, 113347839, 113355267, 113350555, 113355188; phospholipase D3/4: 113282681, 113355943.
Phosphatidate => 1,2-Diacyl-sn-glycerol. Phosphatidate + H2O <=> 1,2-Diacyl-sn-glycerol + Orthophosphate (R02239, EC 3.1.3.4). Catalysed by phosphatidate phosphatase LPIN: 113289494, 113321845, 113297584, 113309714, 113346644, 113356831; diacylglycerol diphosphate phosphatase / phosphatidate phosphatase: 113289983, 113275410, 113284229, 113282201, 113282202, 113280443, 113359102.
1,2-Diacyl-sn-glycerol => Phosphatidate. ATP + 1,2-Diacyl-sn-glycerol <=> ADP + Phosphatidate (R02240, EC 2.7.1.107). Catalysed by diacylglycerol kinase (ATP): 113328910, 113297756, 113297757, 113328909, 113287763, 113303554, 113305571, 113306351, 113292772, 113340936, 113301333, 113301339, 113342787, 113299692, 113356489, 113355687.
Phosphatidylcholine => Choline phosphate + 1,2-Diacyl-sn-glycerol. Phosphatidylcholine + H2O <=> 1,2-Diacyl-sn-glycerol + Choline phosphate (R01312, EC 3.1.4.3). Catalysed by phospholipase C: 113276650, 113309919, 113281457, 113340993, 113341038, 113271653, 113273332, 113355805, 113355808.
Phosphatidylcholine => 1-Acyl-sn-glycero-3-phosphocholine. Phosphatidylcholine + H2O <=> 1-Acyl-sn-glycero-3-phosphocholine + Fatty acid (R01315, EC 3.1.1.4). Catalysed by secretory phospholipase A2: 113335314, 113327512; TAG lipase / steryl ester hydrolase / phospholipase A2 / LPA acyltransferase: 113282928, 113296699.
1-Acyl-sn-glycero-3-phosphocholine => Phosphatidylcholine. Acyl-CoA + 1-Acyl-sn-glycero-3-phosphocholine <=> CoA + Phosphatidylcholine (R01318, EC 2.3.1.23). Catalysed by lysophosphatidylcholine acyltransferase / lyso-PAF acetyltransferase: 113275031, 113296416, 113304625, 113330637, 113291492, 113357074; lysophospholipid acyltransferase: 113276314, 113304376.
Phosphatidylcholine => 2-Acyl-sn-glycero-3-phosphocholine. Phosphatidylcholine + H2O <=> 2-Acyl-sn-glycero-3-phosphocholine + Fatty acid (R01316, EC 3.1.1.32). Catalysed by phospholipase A1: 113302528; phospholipase A1: 113336907, 113290012, 113315970, 113284031, 113280377.
sn-Glycero-3-phosphocholine => sn-Glycerol 3-phosphate + Choline. sn-Glycero-3-phosphocholine + H2O <=> Choline + sn-Glycerol 3-phosphate (R01030, EC 3.1.4.46). Catalysed by glycerophosphoryl diester phosphodiesterase: 113276725, 113280881, 113340459, 113340460; glycerophosphodiester phosphodiesterase: 113274354, 113281403, 113277320, 113362820.
sn-Glycerol 3-phosphate <=> Glycerone phosphate. sn-Glycerol 3-phosphate + NAD+ <=> Glycerone phosphate + NADH + H+ (R00842, EC 1.1.1.8). Catalysed by glycerol-3-phosphate dehydrogenase (NAD+): 113278726, 113278761, 113274414, 113277271, 113310628, 113293307, 113327539, 113318997, 113322528, 113341829, 113276516, 113283641, 113357883, 113348812.
1-Acyl-sn-glycerol 3-phosphate => Phosphatidate. Phosphatidate + CoA <=> 1-Acyl-sn-glycerol 3-phosphate + Acyl-CoA (R02241, EC 2.3.1.51). Catalysed by 1-acyl-sn-glycerol-3-phosphate acyltransferase: 113322058, 113309054; lysocardiolipin and lysophospholipid acyltransferase: 113289292, 113330603, 113357090; lysophospholipid acyltransferase: 113276314, 113304376; lysophosphatidic acid acyltransferase / lysophosphatidylinositol acyltransferase: 113323263, 113314385; TAG lipase / steryl ester hydrolase / phospholipase A2 / LPA acyltransferase: 113282928, 113296699.
sn-Glycerol 3-phosphate <=> Glycerone phosphate. sn-Glycerol 3-phosphate + FAD <=> Glycerone phosphate + FADH2 (R00848, EC 1.1.5.3). Catalysed by glycerol-3-phosphate dehydrogenase: 113287686, 113350445, 113347712.
sn-Glycerol 3-phosphate => 1-Acyl-sn-glycerol 3-phosphate. sn-Glycerol 3-phosphate + Acyl-CoA <=> 1-Acyl-sn-glycerol 3-phosphate + CoA (R00851, EC 2.3.1.15). Catalysed by glycerol-3-phosphate O-acyltransferase: 113297444, 113301723; glycerol-3-phosphate O-acyltransferase 3/4: 113287854, 113304352; glycerol-3-phosphate acyltransferase: 113317639, 113314170, 113313917, 113274706, 113331137, 113293095, 113304272, 113313710, 113334502, 113346945, 113328218, 113333285, 113338245, 113357982, 113353496, 113349380, 113300700.
CDP-glycerol => sn-Glycerol 3-phosphate. CDP-glycerol + H2O <=> CMP + sn-Glycerol 3-phosphate (R00855, EC 3.6.1.16). Catalysed by manganese-dependent ADP-ribose/CDP-alcohol diphosphatase: 113341967.
Acyl-CoA + sn-Glycerol 3-phosphate => 2-Acyl-sn-glycerol 3-phosphate. sn-Glycerol 3-phosphate + Acyl-CoA <=> 2-Acyl-sn-glycerol 3-phosphate + CoA (R06872, EC 2.3.1.198). Catalysed by glycerol-3-phosphate acyltransferase: 113317639, 113314170, 113313917, 113274706, 113331137, 113293095, 113304272, 113313710, 113334502, 113346945, 113328218, 113333285, 113338245, 113357982, 113353496, 113349380, 113300700.
Phosphatidylserine => 2-Acyl-sn-glycero-3-phosphoserine. Phosphatidylserine + H2O <=> 2-Acyl-sn-glycero-3-phosphoserine + Fatty acid (R04034, EC 3.1.1.32). Catalysed by phospholipase A1: 113302528; phospholipase A1: 113336907, 113290012, 113315970, 113284031, 113280377.
2-Acyl-sn-glycero-3-phosphocholine => sn-Glycero-3-phosphocholine. 2-Acyl-sn-glycero-3-phosphocholine + H2O <=> sn-Glycero-3-phosphocholine + Fatty acid (R02747, EC 3.1.1.5). Catalysed by lysophospholipase II: 113309582, 113320313, 113341031, 113351422, 113352075, 113349025, 113348328, 113355702.
Phosphatidylethanolamine => Phosphatidate. Phosphatidylethanolamine + H2O <=> Ethanolamine + Phosphatidate (R02051, EC 3.1.4.4). Catalysed by phospholipase D1/2: 113295213, 113319388, 113291563, 113304319, 113304588, 113306711, 113317845, 113274793, 113274794, 113341011, 113289031, 113319124, 113345437, 113355809, 113347839, 113355267, 113350555, 113355188; phospholipase D3/4: 113282681, 113355943.
Phosphatidylethanolamine => Ethanolamine phosphate + 1,2-Diacyl-sn-glycerol. Phosphatidylethanolamine + H2O <=> 1,2-Diacyl-sn-glycerol + Ethanolamine phosphate (R02052, EC 3.1.4.3, 3.1.4.62). Catalysed by phospholipase C: 113276650, 113309919, 113281457, 113340993, 113341038, 113271653, 113273332, 113355805, 113355808; ceramide phosphoethanolamine synthase / phosphatidylethanolamine phospholipase C: 113311140, 113323064.
Ethanolamine phosphate => N-Methylethanolamine phosphate. S-Adenosyl-L-methionine + Ethanolamine phosphate <=> S-Adenosyl-L-homocysteine + N-Methylethanolamine phosphate (R02037, EC 2.1.1.103). Catalysed by phosphoethanolamine N-methyltransferase: 113275535, 113275537, 113282074.
N-Methylethanolamine phosphate => Phosphodimethylethanolamine. S-Adenosyl-L-methionine + N-Methylethanolamine phosphate <=> S-Adenosyl-L-homocysteine + Phosphodimethylethanolamine (R06868, EC 2.1.1.103). Catalysed by phosphoethanolamine N-methyltransferase: 113275535, 113275537, 113282074.
Phosphodimethylethanolamine => Choline phosphate. S-Adenosyl-L-methionine + Phosphodimethylethanolamine <=> S-Adenosyl-L-homocysteine + Choline phosphate (R06869, EC 2.1.1.103). Catalysed by phosphoethanolamine N-methyltransferase: 113275535, 113275537, 113282074.
Phosphatidylethanolamine => 1-Acyl-sn-glycero-3-phosphoethanolamine. Phosphatidylethanolamine + H2O <=> 1-Acyl-sn-glycero-3-phosphoethanolamine + Fatty acid (R02053, EC 3.1.1.4). Catalysed by secretory phospholipase A2: 113335314, 113327512; TAG lipase / steryl ester hydrolase / phospholipase A2 / LPA acyltransferase: 113282928, 113296699.
sn-Glycero-3-phosphoethanolamine => Ethanolamine + sn-Glycerol 3-phosphate. sn-Glycero-3-phosphoethanolamine + H2O <=> Ethanolamine + sn-Glycerol 3-phosphate (R01470, EC 3.1.4.46). Catalysed by glycerophosphoryl diester phosphodiesterase: 113276725, 113280881, 113340459, 113340460; glycerophosphodiester phosphodiesterase: 113274354, 113281403, 113277320, 113362820.
1-Acyl-sn-glycero-3-phosphoethanolamine => Phosphatidylethanolamine. Phosphatidylethanolamine + CoA <=> 1-Acyl-sn-glycero-3-phosphoethanolamine + Acyl-CoA (R04480, EC 2.3.1.23). Catalysed by lysophospholipid acyltransferase: 113276314, 113304376.
Phosphatidylethanolamine => 2-Acyl-sn-glycero-3-phosphoethanolamine. Phosphatidylethanolamine + H2O <=> 2-Acyl-sn-glycero-3-phosphoethanolamine + Fatty acid (R02054, EC 3.1.1.32). Catalysed by phospholipase A1: 113302528; phospholipase A1: 113336907, 113290012, 113315970, 113284031, 113280377.
2-Acyl-sn-glycero-3-phosphoethanolamine => sn-Glycero-3-phosphoethanolamine. 2-Acyl-sn-glycero-3-phosphoethanolamine + H2O <=> Fatty acid + sn-Glycero-3-phosphoethanolamine (R03417, EC 3.1.1.5). Catalysed by lysophospholipase II: 113309582, 113320313, 113341031, 113351422, 113352075, 113349025, 113348328, 113355702.
Phosphatidylethanolamine => Phosphatidylserine. Phosphatidylethanolamine + L-Serine <=> Phosphatidylserine + Ethanolamine (R07376, EC 2.7.8.29). Catalysed by phosphatidylserine synthase 2: 113275442, 113282170.
CDP-diacylglycerol => Phosphatidylglycerophosphate. CDP-diacylglycerol + sn-Glycerol 3-phosphate <=> CMP + Phosphatidylglycerophosphate (R01801, EC 2.7.8.5). Catalysed by CDP-diacylglycerol---glycerol-3-phosphate 3-phosphatidyltransferase: 113323821, 113313808, 113325383, 113345723.
Phosphatidylglycerophosphate => Phosphatidylglycerol. Phosphatidylglycerophosphate + H2O <=> Phosphatidylglycerol + Orthophosphate (R02029, EC 3.1.3.27). Catalysed by phosphatidylglycerophosphatase: 113291722, 113281160.
Phosphatidylglycerol => 1,2-Diacyl-sn-glycerol + 1,2-Diacyl-sn-glycerol. Phosphatidylglycerol + H2O <=> 1,2-Diacyl-sn-glycerol + sn-Glycerol 3-phosphate (R02027, EC 3.1.4.3). Catalysed by phospholipase C: 113276650, 113309919, 113281457, 113340993, 113341038, 113271653, 113273332, 113355805, 113355808.
CDP-diacylglycerol + Phosphatidylglycerol => Cardiolipin. Phosphatidylglycerol + CDP-diacylglycerol <=> Cardiolipin + CMP (R02030, EC 2.7.8.41). Catalysed by cardiolipin synthase (CMP-forming): 113331323, 113318823, 113353767.
Monolysocardiolipin => Cardiolipin. Acyl-CoA + Monolysocardiolipin <=> CoA + Cardiolipin (R09037, EC 2.3.1.-). Catalysed by monolysocardiolipin acyltransferase: 113318768, 113356737; lysocardiolipin and lysophospholipid acyltransferase: 113289292, 113330603, 113357090.
CDP-diacylglycerol => 1-Phosphatidyl-D-myo-inositol. CDP-diacylglycerol + myo-Inositol <=> CMP + 1-Phosphatidyl-D-myo-inositol (R01802, EC 2.7.8.11). Catalysed by CDP-diacylglycerol--inositol 3-phosphatidyltransferase: 113284068, 113316184.
1-Acylglycerophosphoinositol => 1-Phosphatidyl-D-myo-inositol. Acyl-CoA + 1-Acylglycerophosphoinositol <=> CoA + 1-Phosphatidyl-D-myo-inositol (R09034, EC 2.3.1.-). Catalysed by lysocardiolipin and lysophospholipid acyltransferase: 113289292, 113330603, 113357090; lysophospholipid acyltransferase: 113276314, 113304376; lysophosphatidic acid acyltransferase / lysophosphatidylinositol acyltransferase: 113323263, 113314385.
1-Acyl-sn-glycero-3-phosphoserine => Phosphatidylserine. Acyl-CoA + 1-Acyl-sn-glycero-3-phosphoserine <=> CoA + Phosphatidylserine (R09035, EC 2.3.1.-). Catalysed by lysophospholipid acyltransferase: 113276314, 113304376.
1-Acyl-sn-glycero-3-phosphoglycerol => Phosphatidylglycerol. Acyl-CoA + 1-Acyl-sn-glycero-3-phosphoglycerol <=> CoA + Phosphatidylglycerol (R09036, EC 2.3.1.-). Catalysed by lysophosphatidylcholine acyltransferase / lyso-PAF acetyltransferase: 113275031, 113296416, 113304625, 113330637, 113291492, 113357074; lysocardiolipin and lysophospholipid acyltransferase: 113289292, 113330603, 113357090; lysophospholipid acyltransferase: 113276314, 113304376.
L-Serine => Ethanolamine. L-Serine <=> Ethanolamine + CO2 (R12757, EC 4.1.1.-). Catalysed by serine decarboxylase: 113279784, 113272356, 113353975, 113352777, 113352778, 113289776, 113300333.

[Compounds on the reference map, across all species]
Acyl-CoA; L-Serine; Acetaldehyde; sn-Glycerol 3-phosphate; Glycerone phosphate; Choline; Phosphatidylcholine; Ethanolamine; CDP-diacylglycerol; CDP-choline; Phosphatidylglycerol; Ethanolamine phosphate; Phosphatidylethanolamine; Phosphatidate; CDP-glycerol; CDP-ethanolamine; Choline phosphate; sn-Glycerol 1-phosphate; 1,2-Diacyl-sn-glycerol; sn-Glycero-3-phosphocholine; 1-Acyl-sn-glycerol 3-phosphate; 1-Phosphatidyl-D-myo-inositol; N-Methylethanolamine phosphate; sn-Glycero-3-phosphoethanolamine; Phosphatidyl-N-methylethanolamine; Acetylcholine; Phosphatidylserine; Acylglycerone phosphate; 1-Acylglycerophosphoinositol; L-Serine-phosphoethanolamine; Phosphatidylglycerophosphate; 2-Acyl-sn-glycerol 3-phosphate; 1-Acyl-sn-glycero-3-phosphocholine; 2-Acyl-sn-glycero-3-phosphocholine; Phosphatidyl-N-dimethylethanolamine; 1-Acyl-sn-glycero-3-phosphoethanolamine; 3-(O-Geranylgeranyl)-sn-glycerol 1-phosphate; 2,3-Bis-(O-geranylgeranyl)-sn-glycerol 1-phosphate; 2-Acyl-sn-glycero-3-phosphoethanolamine; 2-Acyl-sn-glycero-3-phosphoserine; Aminoacyl-phosphatidylglycerol; Cardiolipin; Triethanolamine; Diethanolamine; Phosphodimethylethanolamine; CDP-2,3-bis-(O-geranylgeranyl)-sn-glycerol; 1-Acyl-sn-glycero-3-phosphoserine; 1-Acyl-sn-glycero-3-phosphoglycerol; Monolysocardiolipin; Diacylglycerylhomoserine; Diacylglyceryl-N,N,N-trimethylhomoserine; 2,3-Bis-(O-geranylgeranyl)-sn-glycero-1-phospho-L-serine; 2,3-Bis-(O-phytanyl)-sn-glycerol 1-phosphate; Heptaprenylglyceryl phosphate; Heptaprenylglycerol; Diacetylheptaprenylglycerol

[Modules complete in this genome]
Phosphatidylethanolamine (PE) biosynthesis, ethanolamine => PE (M00092)

[Related pathways]
Glycolysis / Gluconeogenesis; Glycine, serine and threonine metabolism; Glycerolipid metabolism; Inositol phosphate metabolism; Glycosylphosphatidylinositol (GPI)-anchor biosynthesis; Ether lipid metabolism; Pyruvate metabolism
